Organism: Utricularia gibba
Source: MapMan bin assignment (PLAZA 5.0)

Genes assigned to this bin (2):
- unitig_8.g3057
- unitig_8.g3058

MapMan bin: Vesicle trafficking > exocytic trafficking > exocytosis regulation > Exocyst-associated SCD complex > component SCD1
Identifier: 22.5.2.1.1
Parent bin: Vesicle trafficking > exocytic trafficking > exocytosis regulation > Exocyst-associated SCD complex
